Sphingolipid metabolism - Actinocatenispora sera
KEGG pathway aser00600
Organism: Actinocatenispora sera (Prokaryotes > Bacteria > Actinomycetota > Actinocatenispora)
Projected from a reference pathway through KEGG orthologs, so not all of it need apply to this organism.
Class: Metabolism > Lipid metabolism

Reactions
Sphingosine 1-phosphate => Ethanolamine phosphate. Sphingosine 1-phosphate <=> Ethanolamine phosphate + Hexadecenal (R06516, EC 4.1.2.27). Catalysed by sphinganine-1-phosphate aldolase: Asera_29650.
Sphinganine 1-phosphate => Ethanolamine phosphate. Sphinganine 1-phosphate <=> Ethanolamine phosphate + Hexadecanal (R02464, EC 4.1.2.27). Catalysed by sphinganine-1-phosphate aldolase: Asera_29650.
Digalactosylceramide => Galactosylceramide. Digalactosylceramide + H2O <=> Galactosylceramide + D-Galactose (R04019, EC 3.2.1.22). Catalysed by alpha-galactosidase: galA (Asera_13480), Asera_18540, Asera_24450, Asera_35270, Asera_49490, Asera_61100.
Lactosylceramide => Glucosylceramide. Lactosylceramide + H2O <=> Glucosylceramide + D-Galactose (R03355, EC 3.2.1.23). Catalysed by beta-galactosidase: lacZ_2 (Asera_36570), lacZ_3 (Asera_47810).
Gangliotriaosylceramide-II3 sulfate => Lactosylceramide sulfate. Gangliotriaosylceramide-II3 sulfate + H2O <=> Lactosylceramide sulfate + N-Acetyl-D-galactosamine (R12963, EC 3.2.1.52). Catalysed by hexosaminidase: Asera_31660, Asera_47780.
Globoside => alpha-D-Galactosyl-(1->4)-beta-D-galactosyl-(1->4)-beta-D-glucosyl-(1<->1)-ceramide. alpha-D-Galactosyl-(1->4)-beta-D-galactosyl-(1->4)-beta-D-glucosyl-(1<->1)-ceramide + N-Acetyl-D-galactosamine <=> Globoside + H2O (R04184, EC 3.2.1.52). Catalysed by hexosaminidase: Asera_31660, Asera_47780.
alpha-D-Galactosyl-(1->4)-beta-D-galactosyl-(1->4)-beta-D-glucosyl-(1<->1)-ceramide => Lactosylceramide. alpha-D-Galactosyl-(1->4)-beta-D-galactosyl-(1->4)-beta-D-glucosyl-(1<->1)-ceramide + H2O <=> D-Galactose + Lactosylceramide (R03618, EC 3.2.1.22). Catalysed by alpha-galactosidase: galA, Asera_18540, Asera_24450, Asera_35270, Asera_49490, Asera_61100.
N-Acetyl-D-galactosaminyl-(N-acetylneuraminyl)-D-galactosyl-D-glucosylceramide => GM3. N-Acetyl-D-galactosaminyl-(N-acetylneuraminyl)-D-galactosyl-D-glucosylceramide + H2O <=> GM3 + N-Acetyl-D-galactosamine (R04586, EC 3.2.1.52). Catalysed by hexosaminidase: Asera_31660, Asera_47780.
GA2 => Lactosylceramide. GA2 + H2O <=> Lactosylceramide + N-Acetyl-D-galactosamine (R03492, EC 3.2.1.52). Catalysed by hexosaminidase: Asera_31660, Asera_47780.
